# RNA biosynthesis > transcriptional regulation > transcriptional repression > LEUNIG-SEUSS repressor complex > adapter component SEU/SLK

Organism: Brassica napus
Source: MapMan bin assignment (PLAZA 5.0)

Genes assigned to this bin (14):
- C07p54380
- C01p21070
- A05p21800
- C07p54390
- C05p36460
- A10p07740
- A02p41940
- A03p56070
- C06p00370
- A03p56060
- C08p09540
- A08p21100
- C02p61850
- A01p16790

Identifier: 15.5.51.6.2
Parent bin: RNA biosynthesis > transcriptional regulation > transcriptional repression > LEUNIG-SEUSS repressor complex
